Keratan sulfate/keratin metabolism

Organism: Canis familiaris
Source: Reactome R-CFA-1638074; GO: keratan sulfate proteoglycan metabolic process (GO:0042339)

Inferred computationally, by protein orthology, from the curated human pathway; names of forms and residue numbers follow that pathway's proteins.

Evidence (PubMed): 16287098, 12512857, 11030741

Part of: Glycosaminoglycan metabolism
Contains the pathways:
- Keratan sulfate degradation
- Keratan sulfate biosynthesis

Members (sub-pathways included) (32): ACAN, B3GNT2, B3GNT3, B3GNT4, B3GNT7, B4GALT1, B4GALT2, B4GALT3, B4GALT4, B4GALT5, B4GALT6, B4GAT1, CHST1, CHST2, CHST3, FMOD, GALNS, GNS, HEXA, HEXB, HSD17B3, KERA, LOC489707, LUM, OGN, OMD, PRELP, ST3GAL1, ST3GAL2, ST3GAL3, ST3GAL4, ST3GAL6